Hexose metabolism in Lederbergia galactosidilytica

Class: Carbohydrate metabolism. Proteins placed by automatic annotation (unreviewed entries).

Member: aldose 1-epimerase (EC 5.1.3.3). Genes: ABB05_10590 (A0A177ZVR6)
  alpha-D-glucose = beta-D-glucose [RHEA:10264]
